Leucine biosynthesis

Organism: Oryza nivara
Source: Plant Reactome R-ONI-1119540; GO: L-leucine biosynthetic process (GO:0009098)

Inferred computationally, by protein orthology, from the curated rice pathway; names of forms and residue numbers follow that pathway's proteins.

Parent pathway: Amino acid biosynthesis

Steps, following the curated links (steps without a link are placed after those that make their inputs):

Step 1: 2-isopropylmalate synthase
Equation: KIV + Ac-CoA + H2O => 2-isopropylmalate + CoA-SH
Takes place in: cytosol
Catalysed by: ONIVA12G01800, 2-isopropylmalate synthase activity (EC 2.3.3.13)
Where:
  KIV = 3-methyl-2-oxobutanoate
  Ac-CoA = acetyl-CoA(4-)
  2-isopropylmalate = (2S)-2-isopropylmalate(2-)
  CoA-SH = coenzyme A(4-)
Follows, from another pathway: dihydroxy-acid dehydratase (in Valine biosynthesis)
Next: step 2

Step 2: 3-isopropylmalate dehydratase
Equation: 2-isopropylmalate => 3-isopropylmalate
Takes place in: cytosol
Catalysed by: 3-isopropylmalate dehydratase, 3-isopropylmalate dehydratase activity (EC 4.2.1.33)
Where:
  3-isopropylmalate = (2R,3S)-3-isopropylmalate(2-)
  3-isopropylmalate dehydratase = any of ONIVA03G02670, ONIVA08G05230, ONIVA02G01860, ONIVA02G28850
Next: step 3

Step 3: 3-isopropylmalate dehydrogenase
Equation: 3-isopropylmalate + NAD+ => 2-isopropyl-3-oxosuccinate + NADH + H+
Takes place in: cytosol
Catalysed by: 3-isopropylmalate dehydrogenase [mitochondrial matrix], 3-isopropylmalate dehydrogenase activity (EC 1.1.1.85)
Where:
  2-isopropyl-3-oxosuccinate = (2S)-2-isopropyl-3-oxosuccinate(2-)
  3-isopropylmalate dehydrogenase = any of ONIVA04G14270, ONIVA01G13480, ONIVA02G25370

Step 4: Branched-chain amino acid aminotransferase
Equation: KIC + L-Glu => L-Leu + 2OG
Takes place in: cytosol
Catalysed by: branched-chain-amino-acid transaminase, branched-chain-amino-acid:2-oxoglutarate transaminase activity (EC 2.6.1.42)
Where:
  KIC = 4-methyl-2-oxopentanoate
  L-Glu = L-glutamate(1-)
  L-Leu = L-leucine zwitterion
  2OG = 2-oxoglutarate(2-)
  branched-chain-amino-acid transaminase = any of ONIVA04G19960, ONIVA03G01020

Genes (10): ONIVA01G13480, ONIVA02G01860, ONIVA02G25370, ONIVA02G28850, ONIVA03G01020, ONIVA03G02670, ONIVA04G14270, ONIVA04G19960, ONIVA08G05230, ONIVA12G01800